Nucleotide salvage pathway in Lachnospiraceae nov ERR2230083
Subsystem of AGORA2 Lachnospiraceae nov ERR2230083, a genome-scale metabolic model of Lachnospiraceae nov ERR2230083, version 2.01. It holds 4 reactions and 3 genes.
Reactions are grouped by the subsystem they have in other AGORA2 strains.

- Adenine + 5-Phospho-alpha-D-ribose 1-diphosphate => AMP + Diphosphate in the cytoplasm. Adenine Phosphoribosyltransferase (EC 2.4.2.7, 2.4.2.8), encoded by ERR2230083.contigs.RAST.CDS.740.
- Guanine + 5-Phospho-alpha-D-ribose 1-diphosphate => GMP + Diphosphate in the cytoplasm. Guanine Phosphoribosyltransferase (EC 2.4.2.22, 2.4.2.7, 2.4.2.8), encoded by ERR2230083.contigs.RAST.CDS.2778.
- Hypoxanthine + 5-Phospho-alpha-D-ribose 1-diphosphate => IMP + Diphosphate in the cytoplasm. Hypoxanthine Phosphoribosyltransferase (Hypoxanthine) (EC 2.4.2.8), encoded by ERR2230083.contigs.RAST.CDS.2778.
- 5-Phospho-alpha-D-ribose 1-diphosphate + uracil => Diphosphate + UMP in the cytoplasm. uracil phosphoribosyltransferase (EC 2.4.2.9), encoded by unknown gene and ERR2230083.contigs.RAST.CDS.1560.